Organism: Oropetium thomaeum
Source: MapMan bin assignment (PLAZA 5.0)

Genes assigned to this bin (1):
- Ot_Chr9_g14639

MapMan bin: DNA damage response > DNA repair polymerase activities > DNA polymerase zeta heterodimer > processivity subunit REV7
Identifier: 14.2.6.2
Parent bin: DNA damage response > DNA repair polymerase activities > DNA polymerase zeta heterodimer
